Lysine biosynthesis - Halodesulfurarchaeum formicicum HTSR1
KEGG pathway halh00300
Organism: Halodesulfurarchaeum formicicum HTSR1 (Prokaryotes > Archaea > Methanobacteriota > Halodesulfurarchaeum)
Projected from a reference pathway through KEGG orthologs, so not all of it need apply to this organism.
Class: Metabolism > Amino acid metabolism

[Lysine biosynthesis, succinyl-DAP pathway, aspartate => lysine (module M00016, partly present)]
1) L-Aspartate => 4-Phospho-L-aspartate. ATP + L-Aspartate <=> ADP + 4-Phospho-L-aspartate (R00480, EC 2.7.2.4). Catalysed by aspartate kinase: HTSR_0006.
2) 4-Phospho-L-aspartate => L-Aspartate 4-semialdehyde. L-Aspartate 4-semialdehyde + Orthophosphate + NADP+ <=> 4-Phospho-L-aspartate + NADPH + H+ (R02291, EC 1.2.1.11). Catalysed by aspartate-semialdehyde dehydrogenase: asd (HTSR_0538).
3) L-Aspartate 4-semialdehyde => (2S,4S)-4-Hydroxy-2,3,4,5-tetrahydrodipicolinate. L-Aspartate 4-semialdehyde + Pyruvate <=> (2S,4S)-4-Hydroxy-2,3,4,5-tetrahydrodipicolinate + H2O (R10147, EC 4.3.3.7). Catalysed by 4-hydroxy-tetrahydrodipicolinate synthase: dapA (HTSR_1329).
4) (2S,4S)-4-Hydroxy-2,3,4,5-tetrahydrodipicolinate => 2,3,4,5-Tetrahydrodipicolinate. 2,3,4,5-Tetrahydrodipicolinate + NAD+ + H2O <=> (2S,4S)-4-Hydroxy-2,3,4,5-tetrahydrodipicolinate + NADH + H+ (R04198, EC 1.17.1.8). Catalysed by 4-hydroxy-tetrahydrodipicolinate reductase: dapB (HTSR_1330). Alternatively: 2,3,4,5-Tetrahydrodipicolinate + NADP+ + H2O <=> (2S,4S)-4-Hydroxy-2,3,4,5-tetrahydrodipicolinate + NADPH + H+ (R04199, EC 1.17.1.8). Catalysed by 4-hydroxy-tetrahydrodipicolinate reductase: dapB.
5) 2,3,4,5-Tetrahydrodipicolinate => N-Succinyl-2-L-amino-6-oxoheptanedioate. Succinyl-CoA + 2,3,4,5-Tetrahydrodipicolinate + H2O <=> CoA + N-Succinyl-2-L-amino-6-oxoheptanedioate (R04365, EC 2.3.1.117). Catalysed by 2,3,4,5-tetrahydropyridine-2,6-dicarboxylate N-succinyltransferase: dapD (HTSR_1331).
6) N-Succinyl-2-L-amino-6-oxoheptanedioate <=> N-Succinyl-LL-2,6-diaminoheptanedioate. Reaction R04475. No gene is listed for this step.
7) N-Succinyl-LL-2,6-diaminoheptanedioate => LL-2,6-Diaminoheptanedioate. N-Succinyl-LL-2,6-diaminoheptanedioate + H2O <=> Succinate + LL-2,6-Diaminoheptanedioate (R02734, EC 3.5.1.18). Catalysed by succinyl-diaminopimelate desuccinylase: dapE (HTSR_1334).
8) LL-2,6-Diaminoheptanedioate <=> meso-2,6-Diaminoheptanedioate (R02735, EC 5.1.1.7). Catalysed by diaminopimelate epimerase: dapF (HTSR_1333).
9) meso-2,6-Diaminoheptanedioate => L-Lysine. meso-2,6-Diaminoheptanedioate <=> L-Lysine + CO2 (R00451, EC 4.1.1.20). Catalysed by diaminopimelate decarboxylase: lysA (HTSR_1332).

[Lysine biosynthesis, mediated by LysW, 2-aminoadipate => lysine (module M00031, partly present)]
1) L-2-Aminoadipate => LysW-gamma-L-alpha-aminoadipate. Reaction R09775. No gene is listed for this step.
2) LysW-gamma-L-alpha-aminoadipate => LysW-gamma-L-alpha-aminoadipyl 6-phosphate. LysW-gamma-L-alpha-aminoadipate + ATP <=> LysW-gamma-L-alpha-aminoadipyl 6-phosphate + ADP (R09776, EC 2.7.2.17). Catalysed by [amino group carrier protein]-L-2-aminoadipate/L-glutamate 6-kinase: argB (HTSR_0666).
3) LysW-gamma-L-alpha-aminoadipyl 6-phosphate => LysW-gamma-L-alpha-aminoadipate 6-semialdehyde. LysW-gamma-L-alpha-aminoadipyl 6-phosphate + NADPH + H+ <=> LysW-gamma-L-alpha-aminoadipate 6-semialdehyde + NADP+ + Orthophosphate (R09777, EC 1.2.1.103). Catalysed by [amino group carrier protein]-6-phospho-L-2-aminoadipate/5-phospho-L-glutamate reductase: argC (HTSR_0665).
4) LysW-gamma-L-alpha-aminoadipate 6-semialdehyde => LysW-gamma-L-lysine. LysW-gamma-L-alpha-aminoadipate 6-semialdehyde + L-Glutamate <=> LysW-gamma-L-lysine + 2-Oxoglutarate (R09778, EC 2.6.1.118). Catalysed by [amino-group carrier protein]-gamma-(L-lysyl/L-ornithyl)-L-glutamate aminotransferase: argD (HTSR_0667).
5) LysW-gamma-L-lysine => L-Lysine. LysW-gamma-L-lysine + H2O <=> L-Lysine + alpha-Aminoadipate carrier protein LysW (R09779, EC 3.5.1.130). Catalysed by [amino group carrier protein]-lysine/ornithine hydrolase: argE (HTSR_0668).

[Further reactions]
L-Homoserine <=> L-Aspartate 4-semialdehyde. L-Homoserine + NAD+ <=> L-Aspartate 4-semialdehyde + NADH + H+ (R01773, EC 1.1.1.3). Catalysed by homoserine dehydrogenase: lysC (HTSR_1561).
L-Homoserine <=> L-Aspartate 4-semialdehyde. L-Homoserine + NADP+ <=> L-Aspartate 4-semialdehyde + NADPH + H+ (R01775, EC 1.1.1.3). Catalysed by homoserine dehydrogenase: lysC.

[Other genes on the map]
HTSR_2056: lysine biosynthesis protein LysW [K05826]
